Target: Zfyve16
Organism: Rattus norvegicus (translated from human by orthology)
Evidence: text mining, prediction, high-throughput screens or automatic expansion of pathway diagrams; not curated as such by hand
Identifier: D4ADF6

Text-mined or predicted regulation:
- Egfr acts on Zfyve16 [Sparser; PMID 19887107]
- Insr acts on Zfyve16 [NetworKIN; PMID 17570479]
- Transcription factors without a cited paper, each regulates transcription of Zfyve16: A0A8I5ZMQ8, Esr1, Mitf, Prdm14, Spi1 [PAZAR, DoRothEA confidence D]; Esr2 [HOCOMOCO, ReMap, DoRothEA confidence C]; Ets1 [JASPAR, PAZAR, DoRothEA confidence C]